Propanoate degradation in Pseudoalteromonas rubra

Class: Organic acid metabolism. Proteins placed by automatic annotation (unreviewed entries).

Member: aconitate hydratase (EC 4.2.1.3); 2-methylisocitrate dehydratase (EC 4.2.1.99). Genes: TW77_10180 (A0A0F4QN17)
  citrate = D-threo-isocitrate [RHEA:10336]
  (2S,3R)-3-hydroxybutane-1,2,3-tricarboxylate = 2-methyl-cis-aconitate + H2O [RHEA:17941]
Member: methylisocitrate lyase (EC 4.1.3.30). Genes: prpB (TW77_22800, A0A0F4QFK9)
  (2S,3R)-3-hydroxybutane-1,2,3-tricarboxylate = pyruvate + succinate [RHEA:16809]
